Sucrose metabolism in Ligilactobacillus saerimneri 30a

Class: Glycan biosynthesis. Proteins placed by automatic annotation (unreviewed entries).

Other members. Genes: D271_02884 (M5J5C6)
